L-proline degradation into L-glutamate in Exophiala mesophila

Class: Amino-acid degradation. Proteins placed by automatic annotation (unreviewed entries).

Sub-pathway: L-glutamate from L-proline
Step 2 of 2: L-glutamate gamma-semialdehyde dehydrogenase (EC 1.2.1.88). Genes: PV10_05006 (A0A0D1WWQ0), PV10_08039 (A0A0D1ZNH5)
  L-glutamate 5-semialdehyde + NAD(+) + H2O = L-glutamate + NADH + 2 H(+) [RHEA:30235]
